L-tryptophan biosynthesis in Halomonas organivorans

Class: Amino-acid biosynthesis. Proteins placed by automatic annotation (unreviewed entries).

Sub-pathway: L-tryptophan from chorismate
Step 1 of 5: anthranilate synthase (EC 4.1.3.27). Genes: trpE (FHR96_004402, A0A7W5G7P7)
  chorismate + L-glutamine = anthranilate + pyruvate + L-glutamate + H(+) [RHEA:21732]
Step 2 of 5: anthranilate phosphoribosyltransferase (EC 2.4.2.18). Genes: trpD (FHR96_004459, A0A7W5C2U1)
  N-(5-phospho-beta-D-ribosyl)anthranilate + diphosphate = 5-phospho-alpha-D-ribose 1-diphosphate + anthranilate [RHEA:11768]
Step 3 of 5: phosphoribosylanthranilate isomerase (EC 5.3.1.24). Genes: trpF (FHR96_001415, A0A7W5BWW6)
  N-(5-phospho-beta-D-ribosyl)anthranilate = 1-(2-carboxyphenylamino)-1-deoxy-D-ribulose 5-phosphate [RHEA:21540]
Step 4 of 5: indole-3-glycerol-phosphate synthase (EC 4.1.1.48). Genes: trpC (FHR96_004460, A0A7W5G832)
  1-(2-carboxyphenylamino)-1-deoxy-D-ribulose 5-phosphate + H(+) = (1S,2R)-1-C-(indol-3-yl)glycerol 3-phosphate + CO2 + H2O [RHEA:23476]
Step 5 of 5: tryptophan synthase (EC 4.2.1.20). Genes: trpA (FHR96_000313, A0A7W5BUQ1), trpB (FHR96_000314, A0A7W5BWN7), trpB (FHR96_001416, A0A7W5BWU1), trpA (FHR96_001417, A0A7W5G524)
  (1S,2R)-1-C-(indol-3-yl)glycerol 3-phosphate + L-serine = D-glyceraldehyde 3-phosphate + L-tryptophan + H2O [RHEA:10532]
